A KEGG organism pathway
Organism: Undibacterium sp. KW1 (Prokaryotes > Bacteria > Betaproteobacteria > Undibacterium)
Projected from a reference pathway through KEGG orthologs, so not all of it need apply to this organism.

## Reaction sequence 1
1. L-Valine <=> 3-Methyl-2-oxobutanoic acid. L-Valine + 2-Oxoglutarate <=> 3-Methyl-2-oxobutanoic acid + L-Glutamate (R01214, EC 2.6.1.42). Catalysed by branched-chain amino acid aminotransferase: UNDKW_1072.
2. 3-Methyl-2-oxobutanoic acid => 2-Dehydropantoate. 5,10-Methylenetetrahydrofolate + 3-Methyl-2-oxobutanoic acid + H2O <=> Tetrahydrofolate + 2-Dehydropantoate (R01226, EC 2.1.2.11). Catalysed by 3-methyl-2-oxobutanoate hydroxymethyltransferase: panB (UNDKW_0653).
3. 2-Dehydropantoate <=> (R)-Pantoate. (R)-Pantoate + NADP+ <=> 2-Dehydropantoate + NADPH + H+ (R02472, EC 1.1.1.169). Catalysed by 2-dehydropantoate 2-reductase: UNDKW_0751.
4. New starting compound: L-Aspartate => beta-Alanine. L-Aspartate <=> beta-Alanine + CO2 (R00489, EC 4.1.1.11). Catalysed by aspartate 1-decarboxylase: panD (UNDKW_0979).
5. (R)-Pantoate + beta-Alanine => Pantothenate. ATP + (R)-Pantoate + beta-Alanine <=> AMP + Diphosphate + Pantothenate (R02473, EC 6.3.2.1). Catalysed by pantoate--beta-alanine ligase: panC (UNDKW_3041).

## Reaction sequence 2
1. Pantothenate => D-4'-Phosphopantothenate. ATP + Pantothenate <=> ADP + D-4'-Phosphopantothenate (R03018, EC 2.7.1.33). Catalysed by type III pantothenate kinase: coaX (UNDKW_0349).
2. D-4'-Phosphopantothenate => (R)-4'-Phosphopantothenoyl-L-cysteine. CTP + D-4'-Phosphopantothenate + L-Cysteine <=> CMP + Diphosphate + (R)-4'-Phosphopantothenoyl-L-cysteine (R04231, EC 6.3.2.5). Catalysed by phosphopantothenoylcysteine decarboxylase / phosphopantothenate---cysteine ligase: coaBC (UNDKW_1797).
3. (R)-4'-Phosphopantothenoyl-L-cysteine => Pantetheine 4'-phosphate. (R)-4'-Phosphopantothenoyl-L-cysteine <=> Pantetheine 4'-phosphate + CO2 (R03269, EC 4.1.1.36). Catalysed by phosphopantothenoylcysteine decarboxylase / phosphopantothenate---cysteine ligase: coaBC.
4. Pantetheine 4'-phosphate <=> Dephospho-CoA. ATP + Pantetheine 4'-phosphate <=> Diphosphate + Dephospho-CoA (R03035, EC 2.7.7.3). Catalysed by pantetheine-phosphate adenylyltransferase: coaD (UNDKW_4999).
5. Dephospho-CoA => CoA. ATP + Dephospho-CoA <=> ADP + CoA (R00130, EC 2.7.1.24). Catalysed by dephospho-CoA kinase: coaE (UNDKW_3437).

## Reaction sequence 3
1. Uracil <=> 5,6-Dihydrouracil. 5,6-Dihydrouracil + NAD+ <=> Uracil + NADH + H+ (R00977, EC 1.3.1.1). Catalysed by dihydropyrimidine dehydrogenase (NAD+) subunit PreT: UNDKW_1264; dihydropyrimidine dehydrogenase (NAD+) subunit PreA: UNDKW_1265.
2. 5,6-Dihydrouracil => 3-Ureidopropionate. 5,6-Dihydrouracil + H2O <=> 3-Ureidopropionate (R02269, EC 3.5.2.2). Catalysed by dihydropyrimidinase: UNDKW_1268.
3. 3-Ureidopropionate => beta-Alanine. 3-Ureidopropionate + H2O <=> beta-Alanine + CO2 + Ammonia (R00905, EC 3.5.1.6). Catalysed by beta-ureidopropionase / N-carbamoyl-L-amino-acid hydrolase: amaB (UNDKW_1269).
4. New starting compound: Thymine => (R)-5,6-Dihydrothymine. (R)-5,6-Dihydrothymine + NAD+ <=> Thymine + NADH + H+ (R11026, EC 1.3.1.1). Catalysed by dihydropyrimidine dehydrogenase (NAD+) subunit PreT: UNDKW_1264; dihydropyrimidine dehydrogenase (NAD+) subunit PreA: UNDKW_1265.
5. (R)-5,6-Dihydrothymine => (R)-3-Ureidoisobutyrate. (R)-5,6-Dihydrothymine + H2O <=> (R)-3-Ureidoisobutyrate (R03055, EC 3.5.2.2). Catalysed by dihydropyrimidinase: UNDKW_1268.
6. (R)-3-Ureidoisobutyrate => (R)-3-Amino-2-methylpropanoate. (R)-3-Ureidoisobutyrate + H2O <=> (R)-3-Amino-2-methylpropanoate + CO2 + Ammonia (R04666, EC 3.5.1.6). Catalysed by beta-ureidopropionase / N-carbamoyl-L-amino-acid hydrolase: amaB.

## Further reactions
- CoA + Apo-[acyl-carrier protein] => Acyl-carrier protein + Adenosine 3',5'-bisphosphate. CoA + Apo-[acyl-carrier protein] <=> Adenosine 3',5'-bisphosphate + Acyl-carrier protein (R01625, EC 2.7.8.7, 2.7.8.-). Catalysed by holo-[acyl-carrier protein] synthase: acpS (UNDKW_1969); 4'-phosphopantetheinyl transferase: UNDKW_3531.
- Acyl-carrier protein => Pantetheine 4'-phosphate + Apo-[acyl-carrier protein]. Acyl-carrier protein + H2O <=> Pantetheine 4'-phosphate + Apo-[acyl-carrier protein] (R01623, EC 3.1.4.14). Catalysed by acyl carrier protein phosphodiesterase: UNDKW_4983.
- Pyruvate => (S)-2-Acetolactate. (S)-2-Acetolactate + CO2 <=> 2 Pyruvate (R00226, EC 2.2.1.6). Catalysed by acetolactate synthase I/II/III large subunit: UNDKW_0797, ilvI (UNDKW_3030); acetolactate synthase I/III small subunit: ilvH (UNDKW_3029).
- (S)-2-Acetolactate => (R)-2,3-Dihydroxy-3-methylbutanoate. (R)-2,3-Dihydroxy-3-methylbutanoate + NADP+ <=> (S)-2-Acetolactate + NADPH + H+ (R04439, EC 1.1.1.86). Catalysed by ketol-acid reductoisomerase: ilvC (UNDKW_3028).
- (R)-2,3-Dihydroxy-3-methylbutanoate => 3-Methyl-2-oxobutanoic acid. (R)-2,3-Dihydroxy-3-methylbutanoate <=> 3-Methyl-2-oxobutanoic acid + H2O (R04441, EC 4.2.1.9). Catalysed by dihydroxy-acid dehydratase: ilvD1 (UNDKW_3249).
- Pantetheine => Pantetheine 4'-phosphate. ATP + Pantetheine <=> ADP + Pantetheine 4'-phosphate (R02971, EC 2.7.1.33). Catalysed by type III pantothenate kinase: coaX.
- N-((R)-Pantothenoyl)-L-cysteine => (R)-4'-Phosphopantothenoyl-L-cysteine. ATP + N-((R)-Pantothenoyl)-L-cysteine <=> ADP + (R)-4'-Phosphopantothenoyl-L-cysteine (R04391, EC 2.7.1.33). Catalysed by type III pantothenate kinase: coaX.

## Compounds on the reference map, across all species
CoA; Pyruvate; L-Aspartate; Adenosine 3',5'-bisphosphate; L-Cysteine; beta-Alanine; Uracil; 3-Methyl-2-oxobutanoic acid; L-Valine; Acyl-carrier protein; 5,6-Dihydrouracil; (R)-Pantoate; Spermine; Pantetheine; Pantothenate; Dephospho-CoA; 2-Dehydropantoate; (R)-4-Dehydropantoate; (R)-3,3-Dimethylmalate; Pantetheine 4'-phosphate; 3-Ureidopropionate; D-4'-Phosphopantothenate; Apo-[acyl-carrier protein]; N-((R)-Pantothenoyl)-L-cysteine; (R)-2,3-Dihydroxy-3-methylbutanoate; (R)-4'-Phosphopantothenoyl-L-cysteine; 3-Aminopropanal; Pantothenol; (S)-2-Acetolactate; (R)-4-Phosphopantoate

Name of this pathway: Pantothenate and CoA biosynthesis - Undibacterium sp. KW1
KEGG pathway und00770
Class: Metabolism > Metabolism of cofactors and vitamins

## Modules complete in this genome
- Valine/isoleucine biosynthesis, pyruvate => valine / 2-oxobutanoate => isoleucine (M00019)
- Pyrimidine degradation, uracil => beta-alanine, thymine => 3-aminoisobutanoate (M00046)
- Pantothenate biosynthesis, valine/L-aspartate => pantothenate (M00119)
- Coenzyme A biosynthesis, pantothenate => CoA (M00120)

## Related pathways
- Glycolysis / Gluconeogenesis; Pyrimidine metabolism; Alanine, aspartate and glutamate metabolism; Cysteine and methionine metabolism; Arginine and proline metabolism; beta-Alanine metabolism; Propanoate metabolism
